L-proline degradation into L-glutamate in Streptomyces chartreusis NRRL 3882

Class: Amino-acid degradation. Proteins placed by automatic annotation (unreviewed entries).

Sub-pathway: L-glutamate from L-proline
Step 1 of 2: proline dehydrogenase (EC 1.5.5.2). Genes: fadM_1 (SCNRRL3882_0841, A0A2N9B1Z4), fadM_3 (SCNRRL3882_2311, A0A2N9B679)
  L-proline + a quinone = (S)-1-pyrroline-5-carboxylate + a quinol + H(+) [RHEA:23784]
Step 2 of 2: L-glutamate gamma-semialdehyde dehydrogenase (EC 1.2.1.88). Genes: rocA_2 (SCNRRL3882_2310, A0A2N9B676)
  L-glutamate 5-semialdehyde + NAD(+) + H2O = L-glutamate + NADH + 2 H(+) [RHEA:30235]
